L-threonine biosynthesis in Staphylococcus lloydii

Class: Amino-acid biosynthesis. Proteins placed by automatic annotation (unreviewed entries).

Sub-pathway: L-threonine from L-aspartate
Step 1 of 5: aspartate kinase (EC 2.7.2.4). Genes: ISP08_07185 (A0A7T1AXX3), ISP08_07500 (A0A7T1AY15)
  L-aspartate + ATP = 4-phospho-L-aspartate + ADP [RHEA:23776]
Step 2 of 5: aspartate-semialdehyde dehydrogenase (EC 1.2.1.11). Genes: asd (ISP08_07180, A0A7T1AXV8)
  L-aspartate 4-semialdehyde + phosphate + NADP(+) = 4-phospho-L-aspartate + NADPH + H(+) [RHEA:24284]
Step 3 of 5: homoserine dehydrogenase (EC 1.1.1.3). Genes: ISP08_07495 (A0A7T1AY62)
  L-homoserine + NADP(+) = L-aspartate 4-semialdehyde + NADPH + H(+) [RHEA:15761]
Step 4 of 5: homoserine kinase (EC 2.7.1.39). Genes: thrB (ISP08_07485, A0A7T1F8I8)
  L-homoserine + ATP = O-phospho-L-homoserine + ADP + H(+) [RHEA:13985]
Step 5 of 5: threonine synthase (EC 4.2.3.1). Genes: ISP08_07490 (A0A7T1B275)
  O-phospho-L-homoserine + H2O = L-threonine + phosphate [RHEA:10840]
